Organism: Terrapene triunguis. Proteins placed by automatic annotation (unreviewed entries).

Member: phosphatidate phosphatase (EC 3.1.3.4); diacylglycerol diphosphate phosphatase (EC 3.6.1.75). Genes: PLPP5 (A0A674I0P6)
  a 1,2-diacyl-sn-glycero-3-phosphate + H2O = a 1,2-diacyl-sn-glycerol + phosphate [RHEA:27429]
  a 1,2-diacyl-sn-glycerol 3-diphosphate + H2O = a 1,2-diacyl-sn-glycero-3-phosphate + phosphate + H(+) [RHEA:27449]
  1-(9Z-octadecenoyl)-sn-glycero-3-phosphate + H2O = 1-(9Z-octadecenoyl)-sn-glycerol + phosphate [RHEA:39835]
  1,2-dioctanoyl-sn-glycero-3-phosphate + H2O = 1,2-dioctanoyl-sn-glycerol + phosphate [RHEA:42860]
  1,2-dioctanoyl-sn-glycero-3-diphosphate + H2O = 1,2-dioctanoyl-sn-glycero-3-phosphate + phosphate + H(+) [RHEA:42856]
Member: phosphatidate phosphatase (EC 3.1.3.4); diacylglycerol diphosphate phosphatase (EC 3.6.1.75); 2-lysophosphatidate phosphatase (EC 3.1.3.106). Genes: PLPP1 (A0A674JIC1)
  a 1,2-diacyl-sn-glycero-3-phosphate + H2O = a 1,2-diacyl-sn-glycerol + phosphate [RHEA:27429]
  an N-acylsphing-4-enine 1-phosphate + H2O = an N-acylsphing-4-enine + phosphate [RHEA:33743]
  (9Z)-octadecenoyl-sn-glycero-3-phosphate + H2O = (9Z-octadecenoyl)-glycerol + phosphate [RHEA:50884]
  1,2-di-(9Z-octadecenoyl)-sn-glycero-3-phosphate + H2O = 1,2-di-(9Z-octadecenoyl)-sn-glycerol + phosphate [RHEA:43244]
  sphing-4-enine 1-phosphate + H2O = sphing-4-enine + phosphate [RHEA:27518]
  N-(9Z-octadecenoyl)-ethanolamine phosphate + H2O = N-(9Z-octadecenoyl) ethanolamine + phosphate [RHEA:62160]
  a monoacyl-sn-glycero-3-phosphate + H2O = a monoacylglycerol + phosphate [RHEA:46736]
  1,2-dihexadecanoyl-sn-glycero-3-phosphate + H2O = 1,2-dihexadecanoyl-sn-glycerol + phosphate [RHEA:43236]
  N-(octanoyl)-sphing-4-enine-1-phosphate + H2O = N-octanoylsphing-4-enine + phosphate [RHEA:62040]
  a 1,2-diacyl-sn-glycerol 3-diphosphate + H2O = a 1,2-diacyl-sn-glycero-3-phosphate + phosphate + H(+) [RHEA:27449]
  1-(9Z-octadecenoyl)-sn-glycero-3-phosphate + H2O = 1-(9Z-octadecenoyl)-sn-glycerol + phosphate [RHEA:39835]
  a 1-acyl-sn-glycero-3-phosphate + H2O = a 1-acyl-sn-glycerol + phosphate [RHEA:33155]
  1-hexadecanoyl-2-(9Z-octadecenoyl)-sn-glycero-3-phosphate + H2O = 1-hexadecanoyl-2-(9Z-octadecenoyl)-sn-glycerol + phosphate [RHEA:41255]
Member: phosphatidate phosphatase (EC 3.1.3.4); diacylglycerol diphosphate phosphatase (EC 3.6.1.75). Genes: PLPP4 (A0A674K0I1)
  a 1,2-diacyl-sn-glycero-3-phosphate + H2O = a 1,2-diacyl-sn-glycerol + phosphate [RHEA:27429]
  1-(9Z-octadecenoyl)-sn-glycero-3-phosphate + H2O = 1-(9Z-octadecenoyl)-sn-glycerol + phosphate [RHEA:39835]
  a 1,2-diacyl-sn-glycerol 3-diphosphate + H2O = a 1,2-diacyl-sn-glycero-3-phosphate + phosphate + H(+) [RHEA:27449]
  1,2-dioctanoyl-sn-glycero-3-diphosphate + H2O = 1,2-dioctanoyl-sn-glycero-3-phosphate + phosphate + H(+) [RHEA:42856]
  1,2-dioctanoyl-sn-glycero-3-phosphate + H2O = 1,2-dioctanoyl-sn-glycerol + phosphate [RHEA:42860]
Member: phosphatidate phosphatase (EC 3.1.3.4); diacylglycerol diphosphate phosphatase (EC 3.6.1.75); 2-lysophosphatidate phosphatase (EC 3.1.3.106). Genes: PLPP1 (A0A674JQV8)
  a 1,2-diacyl-sn-glycero-3-phosphate + H2O = a 1,2-diacyl-sn-glycerol + phosphate [RHEA:27429]
  N-(9Z-octadecenoyl)-ethanolamine phosphate + H2O = N-(9Z-octadecenoyl) ethanolamine + phosphate [RHEA:62160]
  an N-acylsphing-4-enine 1-phosphate + H2O = an N-acylsphing-4-enine + phosphate [RHEA:33743]
  N-(octanoyl)-sphing-4-enine-1-phosphate + H2O = N-octanoylsphing-4-enine + phosphate [RHEA:62040]
  sphing-4-enine 1-phosphate + H2O = sphing-4-enine + phosphate [RHEA:27518]
  a monoacyl-sn-glycero-3-phosphate + H2O = a monoacylglycerol + phosphate [RHEA:46736]
  (9Z)-octadecenoyl-sn-glycero-3-phosphate + H2O = (9Z-octadecenoyl)-glycerol + phosphate [RHEA:50884]
  1,2-dihexadecanoyl-sn-glycero-3-phosphate + H2O = 1,2-dihexadecanoyl-sn-glycerol + phosphate [RHEA:43236]
  1,2-di-(9Z-octadecenoyl)-sn-glycero-3-phosphate + H2O = 1,2-di-(9Z-octadecenoyl)-sn-glycerol + phosphate [RHEA:43244]
  1-(9Z-octadecenoyl)-sn-glycero-3-phosphate + H2O = 1-(9Z-octadecenoyl)-sn-glycerol + phosphate [RHEA:39835]
  a 1,2-diacyl-sn-glycerol 3-diphosphate + H2O = a 1,2-diacyl-sn-glycero-3-phosphate + phosphate + H(+) [RHEA:27449]
  1-hexadecanoyl-2-(9Z-octadecenoyl)-sn-glycero-3-phosphate + H2O = 1-hexadecanoyl-2-(9Z-octadecenoyl)-sn-glycerol + phosphate [RHEA:41255]
  a 1-acyl-sn-glycero-3-phosphate + H2O = a 1-acyl-sn-glycerol + phosphate [RHEA:33155]
Other members. Genes: LPCAT2 (A0A674I2G7), LPCAT1 (A0A674IT86)

Pathway: phospholipid metabolism (lipid metabolism) in Terrapene triunguis.
